One subsystem of 2780086.3 (emmamglass/ProbioticsAndWomensHealth), a genome-scale metabolic model of Sandaracinobacteroides hominis: 33 reactions and 43 genes.
The model file names no subsystems; reactions are grouped by the subsystem or pathway that their identifiers have in BiGG, VMH, KEGG or MetaCyc, so a group may be only a fragment of its pathway.
The model names genes by KEGG entries, such as sand:H3309_14895. These are probably homologs, not this organism's own genes.

1. Rxn0-5234.M.Chlamyexp.L-Allo-Threonine, EC 4.1.2.48, 4.1.2.49, 4.1.2.5
   L-Allothreonine <=> Glycine + Acetaldehyde  (cytosol)
   Genes: sand:H3309_14895

2. Threonine Aldolase, EC 4.1.2.5
   L-Threonine <=> Glycine + Acetaldehyde  (cytosol)
   Genes: sand:H3309_14895

3. Glycine-Cleavage Complex (Lipoylprotein), Mitochondrial, EC 1.4.4.2
   Lipoylprotein + Glycine + H+ <=> CO2 + S-Aminomethyldihydrolipoylprotein  (cytosol)
   Genes: sand:H3309_06070 or sand:H3309_06075

4. S-Aminomethyldihydrolipoylprotein:(6S)-Tetrahydrofolate Aminomethyltransferase (Ammonia-Forming), EC 2.1.2.10
   S-Aminomethyldihydrolipoylprotein + Tetrahydrofolate <=> 5-10-Methylenetetrahydrofolate + Dihydrolipolprotein + NH3  (cytosol)
   Genes: age:AA314_08926 or sand:H3309_06055

5. 5,10-Methylenetetrahydrofolate:glycine hydroxymethyltransferase, EC 2.1.2.1
   L-Serine + Tetrahydrofolate <=> H2O + Glycine + 5-10-Methylenetetrahydrofolate  (cytosol)
   Genes: aji:C0Z10_10315 or sand:H3309_12805

6. L-Amino Acid Oxidase, EC 1.4.3.19, 1.4.3.2, 1.4.3.3
   H2O + O2 + Glycine => NH3 + H2O2 + Glyoxalate  (cytosol)
   Genes: cse:Cseg_1016

7. 5-aminolevulinate synthase, EC 2.3.1.37
   Glycine + H+ + Succinyl-CoA <=> CoA + CO2 + 5-Aminolevulinate  (cytosol)
   Genes: sand:H3309_12825

8. dihydrolipoylprotein:NAD+ oxidoreductase, EC 1.8.1.4
   NAD + Dihydrolipolprotein <=> NADH + H+ + Lipoylprotein  (cytosol)
   Genes: sjp:SJA_C1-24290 or acr:Acry_1621 or sand:H3309_03380

9. Aminoacetone:Oxygen Oxidoreductase(Deaminating), EC 1.4.3.21, 1.4.3.4
   Aminoacetone + H2O + O2 => NH3 + H2O2 + 2-Oxopropanal  (cytosol)
   Genes: tbh:Tbon_06950 or not:C7W88_18855 or nre:BES08_22430

10. Aspartate Kinase, EC 2.7.2.4
   ATP + L-Aspartate <=> ADP + 4-Phospho-L-aspartate  (cytosol)
   Genes: sand:H3309_14485

11. Aspartate-Semialdehyde Dehydrogenase, EC 1.2.1.11
   4-Phospho-L-aspartate + NADPH + H+ <=> L-Aspartate4-semialdehyde + NADP + Phosphate  (cytosol)
   Genes: sand:H3309_06280 or kci:CKCE_0405

12. Homoserine Dehydrogenase, EC 1.1.1.3
   NAD + L-Homoserine <=> NADH + H+ + L-Aspartate4-semialdehyde  (cytosol)
   Genes: sand:H3309_14730

13. Homoserine Dehydrogenase, EC 1.1.1.3
   NADP + L-Homoserine <=> NADPH + H+ + L-Aspartate4-semialdehyde  (cytosol)
   Genes: sand:H3309_14730

14. SARCOX-RXN, EC 1.5.3.1
   Sarcosine + H2O + O2 => H2O2 + Glycine + Formaldehyde  (cytosol)
   Genes: mhd:Marky_1251

15. 3Php Transaminase, EC 2.6.1.52
   phosphoserine + 2-Oxoglutarate <=> 3-Phosphonooxypyruvate + L-Glutamate  (cytosol)
   Genes: sand:H3309_03810

16. Phosphoglycerate Dehydrogenase, EC 1.1.1.95
   NAD + 3-Phosphoglycerate <=> NADH + H+ + 3-Phosphonooxypyruvate  (cytosol)
   Genes: sand:H3309_03805

17. choline,reduced-ferredoxin:oxygen oxidoreductase, EC 1.14.15.7
   O2 + 2 H+ + Choline + 2 Reducedferredoxin <=> Betaine aldehyde + 2 H2O + 2 Oxidizedferredoxin  (cytosol)
   Genes: afq:AFA_08545 or hadh:FRZ61_40450 or tmo:TMO_3038

18. Betaine-Aldehyde Dehydrogenase, EC 1.2.1.8
   H2O + NAD + Betaine aldehyde <=> BET + NADH + 2 H+  (cytosol)
   Genes: anc:GBB76_09075 or azc:AZC_1184

19. P-Cumic Alcohol:Nadp+ Oxidoreductase, EC 1.2.1.8
   H2O + NADP + Betaine aldehyde <=> NADPH + 2 H+ + BET  (cytosol)
   Genes: anc:GBB76_09075 or azc:AZC_1184

20. Trimethylaminoacetate:L-homosysteine S-methyltransferase, EC 2.1.1.5
   Homocysteine + BET => Dimethylglycine + L-Methionine  (cytosol)

21. ATP:L-homoserine O-phosphotransferase, EC 2.7.1.39
   L-Homoserine + ATP => O-Phospho-L-homoserine + ADP + H+  (cytosol)
   Genes: ssan:NX02_04745

22. O-Phospho-L-homoserine phospho-lyase (adding water), EC 4.2.3.1, 4.2.99.2
   H2O + O-Phospho-L-homoserine => Phosphate + L-Threonine  (cytosol)
   Genes: sphj:BSL82_15485

23. L-serine dehydratase, EC 4.3.1.19
   L-Threonine => 2-Oxobutyrate + NH3  (cytosol)
   Genes: sand:H3309_02710 or sand:H3309_07745

24. D-Glycerate Dehydrogenase, EC 1.1.1.26, 1.1.1.29, 1.1.1.81
   NAD + Glycerate <=> NADH + H+ + Hydroxypyruvate  (cytosol)
   Genes: sand:H3309_02005 or are:AL755_14445 or sgi:SGRAN_0429

25. D-Glycerate Dehydrogenase, EC 1.1.1.79, 1.1.1.81
   NADP + Glycerate <=> NADPH + H+ + Hydroxypyruvate  (cytosol)
   Genes: are:AL755_14445

26. rxn07840, EC 1.14.11.-, 1.14.11.55
   Ectoine + O2 + 2-Oxoglutarate => 5-Hydroxyectoine + CO2 + Succinate  (cytosol)
   Genes: fmr:Fuma_00298

27. L-O-Phosphoserine phosphohydrolase, EC 3.1.3.3
   H2O + phosphoserine => Phosphate + L-Serine  (cytosol)
   Genes: sand:H3309_00105

28. L-Serine Ammonia-Lyase, EC 4.2.1.13, 4.3.1.17, 4.3.1.19
   L-Serine => NH3 + Pyruvate  (cytosol)
   Genes: sand:H3309_02710 or sand:H3309_07745

29. Cdp-Diacylglycerol:L-Serine 3-Phosphatidyltransferase, EC 2.7.8.8
   L-Serine + CDP-diacylglycerol <=> CMP + H+ + ps_BS  (cytosol)
   Genes: sand:H3309_06775 or sand:H3309_10545

30. Tryptophan Synthase, EC 4.2.1.20
   L-Serine + Indoleglycerol phosphate <=> H2O + L-Tryptophan + Glyceraldehyde3-phosphate  (cytosol)
   Genes: sand:H3309_15425 or sand:H3309_15430

31. R09800, EC 3.5.4.44
   H2O + Ectoine <=> (2S)-2-acetamido-4-aminobutanoate  (cytosol)
   Genes: orm:HTY61_13210

32. N2-acetyl-L-2,4-diaminobutanoate amidohydrolase, EC 3.5.1.-, 3.5.1.125
   (2S)-2-acetamido-4-aminobutanoate + H2O <=> L-2,4-Diaminobutyrate + Acetate  (cytosol)
   Genes: daa:AKL17_0185

33. D-Serine Ammonia-Lyase, EC 4.3.1.18
   D-Serine => NH3 + Pyruvate  (cytosol)
   Genes: lih:L63ED372_00925

Subsystem: Glycine, serine and threonine metabolism